Protein lipoylation via endogenous pathway in Sphingomonas xinjiangensis

Class: Protein modification. Proteins placed by automatic annotation (unreviewed entries).

Sub-pathway: protein N(6)-(lipoyl)lysine from octanoyl-[acyl-carrier-protein]
Step 1 of 2: lipoyl(octanoyl) transferase (EC 2.3.1.181). Genes: lipB (FHT02_001353, A0A840YCV4)
  octanoyl-[ACP] + L-lysyl-[protein] = N(6)-octanoyl-L-lysyl-[protein] + holo-[ACP] + H(+) [RHEA:17665]
Step 2 of 2: lipoyl synthase (EC 2.8.1.8). Genes: lipA (FHT02_000438, A0A840YNS7)
  [[Fe-S] cluster scaffold protein carrying a second [4Fe-4S](2+) cluster] + N(6)-octanoyl-L-lysyl-[protein] + 2 oxidized [2Fe-2S]-[ferredoxin] + 2 S-adenosyl-L-methionine + 4 H(+) = [[Fe-S] cluster scaffold protein] + N(6)-[(R)-dihydrolipoyl]-L-lysyl-[protein] + 4 Fe(3+) + 2 hydrogen sulfide + 2 5'-deoxyadenosine + 2 L-methionine + 2 reduced [2Fe-2S]-[ferredoxin] [RHEA:16585]
